# Alcoholism - Panthera uncia (snow leopard)
KEGG pathway puc05034
Organism: Panthera uncia (snow leopard) (Eukaryotes > Animals > Mammals > Carnivora)
Derived from the reference map by orthology, which does not show that the pathway is active here.
Class: Human Diseases > Substance dependence

Interactions and regulation (reference wiring, genes placed by orthology):
Ethanol inhibits GRIN1 group (GRIN1, GRIN2C, GRIN3A, GRIN3B).
HDAC1 group (HDAC1, HDAC2, HDAC3, HDAC4, HDAC5, HDAC6, HDAC7, HDAC8, HDAC9, HDAC10, HDAC11, 125932228 [HDAC1_2]) binds the complex of 125908494 [H2A] group (125908494 [H2A], 125909098 [H2A], 125912152 [H2A], 125912153 [H2A], 125917658 [H2A], 125918861 [H2A], 125922398 [H2A], 125929746 [H2A], 125932109 [H2A], 125932703 [H2A], 125934816 [H2A], 125935504 [H2A], 125939374 [H2A], 125939376 [H2A], 125939377 [H2A], 125939379 [H2A], 125939380 [H2A], 125939381 [H2A], 125939382 [H2A], 125939488 [H2A]) + H2BN1 group (H2BN1, 125912154 [H2B], 125912155 [H2B], 125930314 [H2B], 125931358 [H2B], 125934817 [H2B], 125935729 [H2B], 125939366 [H2B], 125939383 [H2B], 125939384 [H2B], 125939386 [H2B], 125939387 [H2B], 125939388 [H2B], 125939389 [H2B], 125939390 [H2B], 125939391 [H2B], 125939392 [H2B], 125939393 [H2B], 125939394 [H2B]).
HAT1 binds the complex of 125939402 [H4] + H3-4 group (H3-4, 125908490 [H3], 125908491 [H3], 125908698 [H3], 125912151 [H3], 125925853 [H3], 125926356 [H3], 125939373 [H3], 125939375 [H3], 125939404 [H3]).
Dopamine activates DRD2 and DRD1.
DRD2 activates GNAI3 group (GNAI3, GNAI2, GNAI1, GNB1, GNB2, GNB4, GNB5, GNG2, GNG3, GNG4, GNG5, GNG7, GNG8, GNG10, GNG11, GNG12, GNG14, GNG13, GNGT1, GNGT2, 125915952 [GNAO], 125917979 [GNB3], 125917990 [GNB3], 125909421 [GNG3]).
GNAI3 group activates ADCY5.
ADCY5 activates 3',5'-Cyclic AMP.
3',5'-Cyclic AMP activates PRKACB/PRKACA.
PRKACB/PRKACA activates CREB1 group (CREB1, ATF2, ATF4, CREB3, CREB3L4, CREB3L3, CREB3L2, CREB3L1, CREB5, ATF6B) by phosphorylation.
CREB1 group induces expression of CRH, NPY and BDNF.
BDNF activates NTRK2.
DRD1 activates GNAS/125917302 [GNAS]/125918189 [GNAS].
GNAS/125917302 [GNAS]/125918189 [GNAS] activates ADCY5.
Adenosine activates ADORA2A/ADORA2B.
ADORA2A/ADORA2B activates GNAS/125917302 [GNAS]/125918189 [GNAS].
SOS2/125917913 [SOS]/125917917 [SOS] activates HRAS/KRAS/NRAS.
HRAS/KRAS/NRAS activates ARAF/BRAF/RAF1.
ARAF/BRAF/RAF1 activates MAP2K1 by phosphorylation.
MAP2K1 activates MAPK1/MAPK3 by phosphorylation.
MAPK1/MAPK3 indirectly induces expression of PDYN.
CALML4 group (CALML4, CALM1, CALML6, CALM3, CALM2, 125918569 [CALM], 125918572 [CALM], 125923752 [CALM], 125931555 [CALM]) activates CAMKK1/CAMKK2 and HRAS/KRAS/NRAS.
MAPK1/MAPK3 indirectly activates CREB1 group.
CREB1 group induces expression of FOSB.
CAMKK1/CAMKK2 activates CAMK4.
CAMK4 activates CREB1 group by phosphorylation.
PKIA inhibits PRKACB/PRKACA.
PRKACB/PRKACA activates PPP1R1B and GRIN1 group by phosphorylation.
PPP1R1B inhibits PPP1CC/PPP1CA/PPP1CB.
PPP1CC/PPP1CA/PPP1CB inhibits GRIN1 group by dephosphorylation.

Genes:
MAOA (125931631): amine oxidase [flavin-containing] A [K00274; EC 1.4.3.4]
MAOB (125931632): amine oxidase [flavin-containing] B [K00274; EC 1.4.3.4]
TH (125911546): tyrosine 3-monooxygenase [K00501; EC 1.14.16.2]
CAMKK1 (125926924): calcium/calmodulin-dependent protein kinase kinase 1 [K00908; EC 2.7.11.17]
DDC (125929774): aromatic-L-amino-acid decarboxylase [K01593; EC 4.1.1.28, 4.1.1.105]
CALML4 (125908913): calmodulin-like protein 4 isoform X1 [K02183]
CALM1 (125909257): calmodulin-1 [K02183]
CALML6 (125913213): calmodulin-like protein 6 [K02183]
CALM3 (125915330): calmodulin-3 isoform X1 [K02183]
125918569: calmodulin-like [K02183]
125918572: calmodulin-like protein 3 [K02183]
125923752: calmodulin-like [K02183]
125931555: calmodulin-alpha-like [K02183]
CALM2 (125936234): calmodulin-2 isoform X1 [K02183]
HRAS (125937753): GTPase HRas isoform X1 [K02833]
SOS2 (125909520): son of sevenless [K03099]
125917913: son of sevenless [K03099]
125917917: son of sevenless [K03099]
DRD1 (125934396): dopamine receptor D1 [K04144]
DRD2 (125909681): dopamine receptor D2 [K04145]
ADORA2A (125914016): adenosine receptor A2a [K04266]
ADORA2B (125927570): adenosine receptor A2b [K04267]
PRKACB (125912461): cAMP-dependent protein kinase catalytic subunit beta isoform X1 [K04345; EC 2.7.11.11]
PRKACA (125929088): cAMP-dependent protein kinase catalytic subunit alpha isoform X1 [K04345; EC 2.7.11.11]
GNG12 (125912522): guanine nucleotide-binding protein G(I)/G(S)/G(O) subunit gamma-12 [K04347]
GNG14 (125929030): putative guanine nucleotide-binding protein G(I)/G(S)/G(O) subunit gamma-14 [K04347]
BDNF (125935341): brain-derived neurotrophic factor [K04355]
NTRK2 (125938004): BDNF/NT-3 growth factors receptor isoform X1 [K04360; EC 2.7.10.1]
GRB2 (125926370): growth factor receptor-bound protein 2 [K04364]
BRAF (125930477): serine/threonine-protein kinase B-raf [K04365; EC 2.7.11.1]
RAF1 (125930728): RAF proto-oncogene serine/threonine-protein kinase isoform X1 [K04366; EC 2.7.11.1]
MAP2K1 (125910082): dual specificity mitogen-activated protein kinase kinase 1 [K04368; EC 2.7.12.2]
MAPK1 (125914884): mitogen-activated protein kinase 1 isoform X1 [K04371; EC 2.7.11.24]
MAPK3 (125928028): mitogen-activated protein kinase 3 isoform X1 [K04371; EC 2.7.11.24]
ATF4 (125919632): cyclic AMP-dependent transcription factor ATF-4 [K04374]
ATF2 (125911819): cyclic AMP-dependent transcription factor ATF-2 isoform X1 [K04450]
125915952: uncharacterized protein LOC125915952 isoform X1 [K04534]
GNB1 (125913218): guanine nucleotide-binding protein G(I)/G(S)/G(T) subunit beta-1 [K04536]
GNB2 (125928229): guanine nucleotide-binding protein G(I)/G(S)/G(T) subunit beta-2 [K04537]
GNB4 (125921860): guanine nucleotide-binding protein subunit beta-4 [K04538]
GNB5 (125910003): guanine nucleotide-binding protein subunit beta-5 [K04539]
125909421: guanine nucleotide-binding protein G(I)/G(S)/G(O) subunit gamma-3 [K04540]
GNG3 (125932224): guanine nucleotide-binding protein G(I)/G(S)/G(O) subunit gamma-3 [K04540]
GNG4 (125932581): guanine nucleotide-binding protein G(I)/G(S)/G(O) subunit gamma-4 [K04541]
GNG5 (125912456): guanine nucleotide-binding protein G(I)/G(S)/G(O) subunit gamma-5 [K04542]
GNG7 (125930530): guanine nucleotide-binding protein G(I)/G(S)/G(O) subunit gamma-7 [K04543]
GNG8 (125915333): guanine nucleotide-binding protein G(I)/G(S)/G(O) subunit gamma-8 [K04544]
GNG10 (125927025): guanine nucleotide-binding protein G(I)/G(S)/G(O) subunit gamma-10 [K04545]
GNG11 (125929909): guanine nucleotide-binding protein G(I)/G(S)/G(O) subunit gamma-11 [K04546]
GNG13 (125928420): guanine nucleotide-binding protein G(I)/G(S)/G(O) subunit gamma-13 [K04547]
GNGT1 (125929908): guanine nucleotide-binding protein G(T) subunit gamma-T1 [K04548]
GNGT2 (125926444): guanine nucleotide-binding protein G(I)/G(S)/G(O) subunit gamma-T2 [K04549]
GNAI3 (125912291): guanine nucleotide-binding protein G(i) subunit alpha-3 [K04630]
GNAI2 (125929389): guanine nucleotide-binding protein G(i) subunit alpha-2 [K04630]
GNAI1 (125929845): guanine nucleotide-binding protein G(i) subunit alpha-1 [K04630]
125917302: neuroendocrine secretory protein 55 [K04632]
125918189: neuroendocrine secretory protein 55 [K04632]
GNAS (125936451): guanine nucleotide-binding protein G(s) subunit alpha isoforms XLas isoform X1 [K04632]
SLC6A3 (125934743): solute carrier family 6 (neurotransmitter transporter, dopamine) member 3 [K05036]
GRIN1 (125923684): glutamate receptor ionotropic, NMDA 1 [K05208]
GRIN2C (125926396): glutamate receptor ionotropic, NMDA 2C [K05211]
GRIN3A (125925967): glutamate receptor ionotropic, NMDA 3A [K05213]
GRIN3B (125931056): glutamate receptor ionotropic, NMDA 3B [K05214]
NPY (125930842): pro-neuropeptide Y [K05232]
CRH (125924643): corticoliberin [K05256]
CAMK4 (125934364): calcium/calmodulin-dependent protein kinase type IV [K05869; EC 2.7.11.17]
CREB1 (125911260): cyclic AMP-responsive element-binding protein 1 isoform X1 [K05870]
HDAC1 (125912823): histone deacetylase 1 isoform X1 [K06067; EC 3.5.1.98]
125932228: LOW QUALITY PROTEIN: histone deacetylase 1-like [K06067; EC 3.5.1.98]
HDAC2 (125938817): histone deacetylase 2 isoform X1 [K06067; EC 3.5.1.98]
PPP1CC (125914177): serine/threonine-protein phosphatase PP1-gamma catalytic subunit [K06269; EC 3.1.3.16]
PPP1CA (125930634): LOW QUALITY PROTEIN: serine/threonine-protein phosphatase PP1-alpha catalytic subunit [K06269; EC 3.1.3.16]
PPP1CB (125937304): serine/threonine-protein phosphatase PP1-beta catalytic subunit [K06269; EC 3.1.3.16]
SHC1 (125925730): SHC-transforming protein 1 [K06279]
CAMKK2 (125914197): calcium/calmodulin-dependent protein kinase kinase 2 isoform X1 [K07359; EC 2.7.11.17]
125917979: guanine nucleotide-binding protein G(I)/G(S)/G(T) subunit beta-3 [K07825]
125917990: guanine nucleotide-binding protein G(I)/G(S)/G(T) subunit beta-3 [K07825]
GNG2 (125909505): guanine nucleotide-binding protein G(I)/G(S)/G(O) subunit gamma-2 [K07826]
KRAS (125918906): GTPase KRas isoform X1 [K07827]
NRAS (125912218): GTPase NRas [K07828]
ADCY5 (125921018): adenylate cyclase type 5 [K08045; EC 4.6.1.1]
SLC18A1 (125923846): MFS transporter, DHA1 family, solute carrier family 18 (vesicular amine transporter), member A1/2 [K08155]
SLC18A2 (125933454): MFS transporter, DHA1 family, solute carrier family 18 (vesicular amine transporter), member A1/2 [K08155]
ARAF (125931647): serine/threonine-protein kinase A-Raf [K08845; EC 2.7.11.1]
FOSB (125915372): protein FosB [K09029]
CREB5 (125930855): cyclic AMP-responsive element-binding protein 5 isoform X1 [K09047]
CREB3 (125919439): cyclic AMP-responsive element-binding protein 3 isoform X1 [K09048]
CREB3L4 (125925743): cyclic AMP-responsive element-binding protein 3-like protein 4 [K09048]
CREB3L3 (125928859): cyclic AMP-responsive element-binding protein 3-like protein 3 isoform X1 [K09048]
CREB3L2 (125930188): cyclic AMP-responsive element-binding protein 3-like protein 2 [K09048]
CREB3L1 (125934155): cyclic AMP-responsive element-binding protein 3-like protein 1 [K09048]
ATF6B (125938414): cyclic AMP-dependent transcription factor ATF-6 beta isoform X1 [K09049]
125908494: histone H2A type 1-H-like [K11251]
125909098: histone H2AX [K11251]
125912152: histone H2A type 2-B [K11251]
125912153: histone H2A type 2-C [K11251]
125917658: histone H2A-Bbd type 1-like [K11251]
125918861: histone H2A.J [K11251]
125922398: histone H2A.Z [K11251]
125929746: histone H2A.V isoform X1 [K11251]
125932109: histone H2A-Bbd type 2/3 [K11251]
125932703: core histone macro-H2A.2 [K11251]
125934816: histone H2A type 3 [K11251]
125935504: core histone macro-H2A.1 isoform X1 [K11251]
125939374: histone H2A type 1-H-like [K11251]
125939376: histone H2A type 2-C-like [K11251]
125939377: histone H2A type 1-E [K11251]
125939379: histone H2A type 1-H-like [K11251]
125939380: histone H2A type 1-E [K11251]
125939381: histone H2A type 1-E [K11251]
125939382: histone H2A type 1-E [K11251]
125939488: histone H2A type 1-E-like [K11251]
125912154: histone H2B type 2-F [K11252]
125912155: histone H2B type 2-E [K11252]
H2BN1 (125926140): histone H2B, gonadal [K11252]
125930314: histone H2B type 2-K1 [K11252]
125931358: late histone H2B.L4-like [K11252]
125934817: histone H2B type 3-B [K11252]
125935729: histone H2B subacrosomal variant-like [K11252]
125939366: histone H2B type 1-C/E/F/G/I [K11252]
125939383: histone H2B type 1-A [K11252]
125939384: histone H2B type 1-M [K11252]
125939386: histone H2B type 1-C/E/F/G/I [K11252]
125939387: histone H2B type 1-C/E/F/G/I [K11252]
125939388: histone H2B type 1-J [K11252]
125939389: histone H2B type 1-B [K11252]
125939390: histone H2B type 1-C/E/F/G/I [K11252]
125939391: histone H2B type 1-K [K11252]
125939392: histone H2B type 1-L [K11252]
125939393: histone H2B type 1-C/E/F/G/I [K11252]
125939394: histone H2B type 1-A-like [K11252]
125908490: uncharacterized protein LOC125908490 [K11253]
125908491: uncharacterized protein LOC125908491 [K11253]
125908698: histone H3.3A-like [K11253]
125912151: histone H3 [K11253]
125925853: histone H3.3A [K11253]
125926356: histone H3.3A [K11253]
H3-4 (125934815): LOW QUALITY PROTEIN: histone H3.1t [K11253]
125939373: uncharacterized protein LOC125939373 [K11253]
125939375: histone H3.1 [K11253]
125939404: uncharacterized protein LOC125939404 [K11253]
125939402: histone H4 [K11254]
HAT1 (125911554): histone acetyltransferase type B catalytic subunit isoform X1 [K11303; EC 2.3.1.48]
HDAC3 (125934890): histone deacetylase 3 isoform X1 [K11404; EC 3.5.1.98]
HDAC8 (125931758): histone deacetylase 8 [K11405; EC 3.5.1.98]
HDAC4 (125911003): histone deacetylase 4 isoform X1 [K11406; EC 3.5.1.98]
HDAC5 (125926618): histone deacetylase 5 isoform X1 [K11406; EC 3.5.1.98]
HDAC6 (125931286): histone deacetylase 6 [K11407; EC 3.5.1.98]
HDAC7 (125919003): histone deacetylase 7 isoform X1 [K11408; EC 3.5.1.98]
HDAC9 (125930822): histone deacetylase 9 isoform X1 [K11409; EC 3.5.1.98]
HDAC11 (125929669): histone deacetylase 11 [K11418; EC 3.5.1.98]
PPP1R1B (125926479): protein phosphatase 1 regulatory subunit 1B isoform X1 [K15494]
PDYN (125936302): proenkephalin-B [K15840]
PKIA (125924838): cAMP-dependent protein kinase inhibitor alpha [K15985]
SHC2 (125928763): SHC-transforming protein 2 [K17447]
SHC3 (125929330): SHC-transforming protein 3 [K17448]
SHC4 (125909988): SHC-transforming protein 4 [K17449]
HDAC10 (125919740): polyamine deacetylase HDAC10 isoform X1 [K18671; EC 3.5.1.98]
